L-histidine biosynthesis in Lachnellula occidentalis

Class: Amino-acid biosynthesis. Proteins placed by automatic annotation (unreviewed entries).

Sub-pathway: L-histidine from 5-phospho-alpha-D-ribose 1-diphosphate
Step 1 of 9: ATP phosphoribosyltransferase (EC 2.4.2.17). Genes: HIS1 (LOCC1_G007256, A0A8H8RP49)
  1-(5-phospho-beta-D-ribosyl)-ATP + diphosphate = 5-phospho-alpha-D-ribose 1-diphosphate + ATP [RHEA:18473]
Step 3 of 9: phosphoribosyl-AMP cyclohydrolase (EC 3.5.4.19); phosphoribosyl-ATP diphosphatase (EC 3.6.1.31); histidinol dehydrogenase (EC 1.1.1.23). Genes: his-3 (LOCC1_G001846, A0A8H8S893)
  1-(5-phospho-beta-D-ribosyl)-5'-AMP + H2O = 1-(5-phospho-beta-D-ribosyl)-5-[(5-phospho-beta-D-ribosylamino)methylideneamino]imidazole-4-carboxamide [RHEA:20049]
  1-(5-phospho-beta-D-ribosyl)-ATP + H2O = 1-(5-phospho-beta-D-ribosyl)-5'-AMP + diphosphate + H(+) [RHEA:22828]
  L-histidinol + 2 NAD(+) + H2O = L-histidine + 2 NADH + 3 H(+) [RHEA:20641]
Step 4 of 9: 1-(5-phosphoribosyl)-5-[(5-phosphoribosylamino)methylideneamino]imidazole-4-carboxamide isomerase (EC 5.3.1.16). Genes: his-7 (LOCC1_G006011, A0A8H8S0U0)
  1-(5-phospho-beta-D-ribosyl)-5-[(5-phospho-beta-D-ribosylamino)methylideneamino]imidazole-4-carboxamide = 5-[(5-phospho-1-deoxy-D-ribulos-1-ylimino)methylamino]-1-(5-phospho-beta-D-ribosyl)imidazole-4-carboxamide [RHEA:15469]
Step 5 of 9: imidazole glycerol-phosphate synthase (EC 4.3.2.10); glutaminase (EC 3.5.1.2). Genes: hisHF (LOCC1_G003947, A0A8H8RVE0)
  5-[(5-phospho-1-deoxy-D-ribulos-1-ylimino)methylamino]-1-(5-phospho-beta-D-ribosyl)imidazole-4-carboxamide + L-glutamine = D-erythro-1-(imidazol-4-yl)glycerol 3-phosphate + 5-amino-1-(5-phospho-beta-D-ribosyl)imidazole-4-carboxamide + L-glutamate + H(+) [RHEA:24793]
  L-glutamine + H2O = L-glutamate + NH4(+) [RHEA:15889]
Step 6 of 9: imidazoleglycerol-phosphate dehydratase (EC 4.2.1.19). Genes: 65E11.030 (LOCC1_G001079, A0A8H8S6P5)
  D-erythro-1-(imidazol-4-yl)glycerol 3-phosphate = 3-(imidazol-4-yl)-2-oxopropyl phosphate + H2O [RHEA:11040]
Step 8 of 9: histidinol-phosphatase (EC 3.1.3.15). Genes: LOCC1_G005372 (A0A8H8RV23)
  L-histidinol phosphate + H2O = L-histidinol + phosphate [RHEA:14465]
Step 9 of 9: histidinol dehydrogenase (EC 1.1.1.23). Genes: hisD1_0 (LOCC1_G004329, A0A8H8RPW2)
  L-histidinol + 2 NAD(+) + H2O = L-histidine + 2 NADH + 3 H(+) [RHEA:20641]

Not placed at a step:
Other members. Genes: hisD1_1 (LOCC1_G008928, A0A8H8RI06)
